Organism: Mus musculus

Inferred computationally, by protein orthology, from the curated human pathway; names of forms and residue numbers follow that pathway's proteins.

Steps in order:

Step 1. fibrinogen -> fibrin monomer + 2 fibrinopeptide A + 2 fibrinopeptide B
Reaction: Fibrinogen → fibrin monomer + 2 FGB(31-44) + 2 FGA(20-35) (Fga)
Location: extracellular region
Catalysed by: activated thrombin (factor IIa), serine-type endopeptidase activity (EC 3.4.21.-)
Negative regulators: Factor IIa inhibitors:IIa | Extracellular thrombin inactivating complexes
Where:
  Fibrinogen = complex of 2 FGG, 2 FGA(20-866) (Fga), 2 FGB(31-491)
  fibrin monomer = complex of 2 FGB, 2 FGG, 2 FGA
  activated thrombin (factor IIa) = complex of F2(315-363), F2(364-622), 6 Ca2+
  Factor IIa inhibitors:IIa = any of Factor IIa inhibitors (compounds):IIa, Factor IIa inhibitors (peptide):IIa
  Factor IIa inhibitors (compounds):IIa = complex of Factor IIa inhibitors (compounds), activated thrombin (factor IIa)
  Factor IIa inhibitors (compounds) = any of argatroban, dabigatran, melagatran, DUP-714
  argatroban = argatroban [Guide to Pharmacology:6385]
  dabigatran = dabigatran [Guide to Pharmacology:6380]
  melagatran = melagatran [Guide to Pharmacology:6382]
  DUP-714 = Dup-714 [Guide to Pharmacology:8760]
  Factor IIa inhibitors (peptide):IIa = complex of Factor IIa inhibitors (peptide), activated thrombin (factor IIa)
  Factor IIa inhibitors (peptide) = any of bivalirudin (6470), desirudin (6458), lepirudin (6469)
  Extracellular thrombin inactivating complexes = any of activated thrombin (factor IIa):SERPIND1, thrombin:cleaved SERPINC1, SERPINA5:Activated protein C
  activated thrombin (factor IIa):SERPIND1 = complex of Serpind1, activated thrombin (factor IIa)
  thrombin:cleaved SERPINC1 = complex of cleaved SERPINC1, activated thrombin (factor IIa)
  cleaved SERPINC1 = complex of SERPINC1(33-425) (Serpinc1), SERPINC1(426-464) (Serpinc1)
  SERPINA5:Activated protein C = complex of Activated protein C, Serpina5
  Activated protein C = complex of PROC(212-461), 8xCbxE-3D-PROC(43-197), Ca2+
  8xCbxE-3D-PROC(43-197): with L-gamma-carboxyglutamic acid at 71, L-gamma-carboxyglutamic acid at 68, L-gamma-carboxyglutamic acid at 67, L-gamma-carboxyglutamic acid at 62, L-gamma-carboxyglutamic acid at 61, L-gamma-carboxyglutamic acid at 58, L-gamma-carboxyglutamic acid at 56, L-gamma-carboxyglutamic acid at 49, (2S,3R)-3-hydroxyaspartic acid at 113
References, PMID: 11460506, 39216273, 37625698, 33122656, 16102057, 16533041, 21106983, 28228446, 19036059, 2742826, 17082318, 19296670, 11121023, 17414213, 28101869, 33252741, 9333233
Follows, from another pathway: FII -> FIIa + FII activation peptide (FVa:FXa catalyst)
Followed by: step 2

Step 2. n fibrin monomers -> fibrin multimer
Reaction: 3 fibrin monomer → fibrin multimer
Location: extracellular region
Where:
  fibrin multimer = complex of 3 fibrin monomer
References, PMID: 16940416, 30087181, 16533041, 25419972, 21106983, 36494086, 15998829, 2742826, 9628725, 34528378, 29754827, 12490209, 27692965, 35561308, 38397467, 33252741, 7356959, 6383194, 10074346
Followed by: step 5, step 6

Step 3. factor XIII -> factor XIII cleaved tetramer + 2 factor XIII A activation peptides
Reaction: factor XIII → factor XIII cleaved tetramer + 2 F13A1(1-37) (F13a1)
Location: extracellular region
Catalysed by: activated thrombin (factor IIa), serine-type endopeptidase activity (EC 3.4.21.-)
Positive regulators: fibrin multimer
Negative regulators: SERPINE2:GAG:activated thrombin (factor IIa) [plasma membrane] | Factor IIa inhibitors:IIa | Extracellular thrombin inactivating complexes
Where:
  factor XIII = complex of 2 F13A1(1-731) (F13a1), 2 F13B
  factor XIII cleaved tetramer = complex of 2 F13A1(38-731) (F13a1), 2 F13B
  SERPINE2:GAG:activated thrombin (factor IIa) = complex of activated thrombin (factor IIa), SERPINE2:GAG
  SERPINE2:GAG = complex of GAG, 2 Serpine2
  GAG = glycosaminoglycan
References, PMID: 2866798
Follows, from another pathway: FII -> FIIa + FII activation peptide (FVa:FXa catalyst)
Followed by: step 4

Step 4. factor XIII cleaved tetramer + 2 Ca++ -> factor XIIIa + 2 factor XIII B chain
Reaction: factor XIII cleaved tetramer + 2 Ca2+ → factor XIIIa + 2 F13B
Location: extracellular region
Where:
  factor XIIIa = complex of 2 F13A1(38-731) (F13a1), 2 Ca2+
References, PMID: 2866798
Follows, from another pathway: Exocytosis of platelet dense granule content
Followed by: step 7, step 5

Step 5. fibrin multimer -> fibrin multimer, crosslinked + NH4+
Reaction: fibrin multimer → fibrin multimer, crosslinked + NH4+
Location: extracellular region
Catalysed by: factor XIIIa, protein-glutamine gamma-glutamyltransferase activity (EC 2.3.2.13)
References, PMID: 27363989
Leads on, in another pathway, to: crosslinked fibrin multimer + tissue plasminogen activator (one-chain) -> crosslinked fibrin multimer:tissue plasminogen activator (one-chain)

Step 6. Adhesion of integrin αIIbβ3 to fibrin network
Reaction: Integrin alphaIIb:beta3 [plasma membrane] + fibrin multimer [extracellular region] → Integrin alpha IIb beta 3:fibrin multimer [plasma membrane]
Where:
  Integrin alphaIIb:beta3 = complex of ITGB3, ITGA2B(32-1039) (Itga2b)
  Integrin alpha IIb beta 3:fibrin multimer = complex of ITGB3, fibrin multimer, ITGA2B(32-1039) (Itga2b)
References, PMID: 29021578, 26721892, 36700400, 26867579, 29269394, 29296957, 18710925, 30934104, 26149019, 10605720, 26391523, 28277676, 1597464, 24338009
Followed by: step 7

Step 7. αIIbβ3:fibrin multimer ->αIIbβ3:fibrin multimer, crosslinked + NH4+
Reaction: Integrin alpha IIb beta 3:fibrin multimer [plasma membrane] → αIIbβ3:fibrin multimer, crosslinked [plasma membrane] + NH4+ [extracellular region]
Catalysed by: factor XIIIa [extracellular region], protein-glutamine gamma-glutamyltransferase activity (EC 2.3.2.13)
Where:
  αIIbβ3:fibrin multimer, crosslinked = complex of ITGB3, fibrin multimer, crosslinked, ITGA2B(32-1039) (Itga2b)
References, PMID: 26721892, 29021578, 36700400, 26867579, 29296957, 29269394, 1597464, 30934104, 24338009

Participating genes (16): 6458, 6469, 6470, F13a1, F13b, F2, Fga, Fgb, Fgg, Itga2b, Itgb3, Proc, Serpina5, Serpinc1, Serpind1, Serpine2

These steps make up the pathway: Fibrin formation
Reactome R-MMU-9769733

Parent pathway: Coagulation pathway

References, PMID: 29021578, 33122656, 16533041, 26867579, 21106983, 19036059, 2742826, 27553509, 34528378, 34203139, 31011700, 38000903, 28101869, 36760777, 6383194